Tp5g04060 targets
Thellungiella parvula, PlantRegMap

Method: promoter scan with the factor's binding motif, no further support

Genes with the motif in their promoter (144):
Tp1g00160, Tp1g01210, Tp1g02630, Tp1g03890, Tp1g04510, Tp1g05900, Tp1g07060, Tp1g07450, Tp1g08480, Tp1g13020, Tp1g14470, Tp1g17550, Tp1g18100, Tp1g19300, Tp1g28430, Tp1g29650, Tp1g30140, Tp1g34740, Tp1g36480, Tp1g37190, Tp1g37340, Tp2g00960, Tp2g01860, Tp2g02940, Tp2g04490,
Tp2g06230, Tp2g07690, Tp2g07930, Tp2g10340, Tp2g13090, Tp2g14090, Tp2g15260, Tp2g15700, Tp2g17200, Tp2g17910, Tp2g22640, Tp2g23590, Tp2g24740, Tp2g26380, Tp2g27030, Tp2g27260, Tp2g27290, Tp2g27830, Tp2g28380, Tp2g28900, Tp2g29900, Tp2g30760, Tp3g02110, Tp3g04370, Tp3g09650,
Tp3g10510, Tp3g11130, Tp3g11140, Tp3g13670, Tp3g16250, Tp3g20260, Tp3g20400, Tp3g20470, Tp3g20570, Tp3g29160, Tp3g30310, Tp3g30320, Tp3g31790, Tp3g32590, Tp4g00570, Tp4g01140, Tp4g02750, Tp4g03910, Tp4g04450, Tp4g07000, Tp4g08180, Tp4g12020, Tp4g13120, Tp4g13140, Tp4g14640,
Tp4g14770, Tp4g14780, Tp4g15120, Tp4g15280, Tp4g17330, Tp4g17860, Tp4g19070, Tp4g20460, Tp4g23720, Tp4g24030, Tp4g25680, Tp4g28440, Tp4g28800, Tp5g00390, Tp5g04670, Tp5g06880, Tp5g07200, Tp5g07420, Tp5g08600, Tp5g14420, Tp5g14430, Tp5g15050, Tp5g20920, Tp5g21600, Tp5g24040,
Tp5g31700, Tp6g02050, Tp6g02150, Tp6g03840, Tp6g04080, Tp6g05570, Tp6g07530, Tp6g08470, Tp6g11860, Tp6g14680, Tp6g20250, Tp6g23160, Tp6g23210, Tp6g25230, Tp6g27080, Tp6g28650, Tp6g28700, Tp6g29960, Tp6g30480, Tp6g30520, Tp6g30750, Tp6g34170, Tp6g36850, Tp6g37890, Tp6g38770,
Tp6g40160, Tp7g02070, Tp7g07190, Tp7g08160, Tp7g11650, Tp7g13440, Tp7g16600, Tp7g20170, Tp7g24570, Tp7g24740, Tp7g26530, Tp7g26710, Tp7g27240, Tp7g29150, Tp7g30600, Tp7g31860, Tp7g32870, Tp7g35620, Tp7g36910
